# Ribosome - Neobacillus thermocopriae
KEGG pathway ntm03010
Organism: Neobacillus thermocopriae (Prokaryotes > Bacteria > Bacilli > Neobacillus)
Projected from a reference pathway through KEGG orthologs, so not all of it need apply to this organism.
Class: Genetic Information Processing > Translation

[Genes]
- BTDUT50_10520: 30S ribosomal protein S1 [K02945]
- rpsB (BTDUT50_07505): 30S ribosomal protein S2 [K02967]
- BTDUT50_01055: 30S ribosomal protein S3 [K02982]
- BTDUT50_13365: 30S ribosomal protein S4 [K02986]
- BTDUT50_01000: 30S ribosomal protein S5 [K02988]
- BTDUT50_01825: 30S ribosomal protein S6 [K02990]
- BTDUT50_01110: 30S ribosomal protein S7 [K02992]
- BTDUT50_01015: 30S ribosomal protein S8 [K02994]
- BTDUT50_00915: 30S ribosomal protein S9 [K02996]
- BTDUT50_01090: 30S ribosomal protein S10 [K02946]
- BTDUT50_00955: 30S ribosomal protein S11 [K02948]
- BTDUT50_01115: 30S ribosomal protein S12 [K02950]
- BTDUT50_00960: 30S ribosomal protein S13 [K02952]
- BTDUT50_01020: 30S ribosomal protein S14 type Z [K02954]
- BTDUT50_07600: 30S ribosomal protein S15 [K02956]
- BTDUT50_07230: 30S ribosomal protein S16 [K02959]
- BTDUT50_01040: 30S ribosomal protein S17 [K02961]
- rpsR (BTDUT50_01835): 30S ribosomal protein S18 [K02963]
- BTDUT50_01065: 30S ribosomal protein S19 [K02965]
- BTDUT50_11945: 30S ribosomal protein S20 [K02968]
- BTDUT50_11875: 30S ribosomal protein S21 [K02970]
- BTDUT50_01150: 50S ribosomal protein L1 [K02863]
- BTDUT50_01070: 50S ribosomal protein L2 [K02886]
- BTDUT50_01085: 50S ribosomal protein L3 [K02906]
- BTDUT50_01080: 50S ribosomal protein L4 [K02926]
- BTDUT50_01025: 50S ribosomal protein L5 [K02931]
- BTDUT50_01010: 50S ribosomal protein L6 [K02933]
- BTDUT50_01140: 50S ribosomal protein L7/L12 [K02935]
- BTDUT50_01850: 50S ribosomal protein L9 [K02939]
- BTDUT50_01145: 50S ribosomal protein L10 [K02864]
- rplK (BTDUT50_01155): 50S ribosomal protein L11 [K02867]
- BTDUT50_00920: 50S ribosomal protein L13 [K02871]
- BTDUT50_01035: 50S ribosomal protein L14 [K02874]
- BTDUT50_00990: 50S ribosomal protein L15 [K02876]
- BTDUT50_01050: 50S ribosomal protein L16 [K02878]
- BTDUT50_00945: 50S ribosomal protein L17 [K02879]
- BTDUT50_01005: 50S ribosomal protein L18 [K02881]
- BTDUT50_07255: 50S ribosomal protein L19 [K02884]
- BTDUT50_13035: 50S ribosomal protein L20 [K02887]
- rplU (BTDUT50_12465): 50S ribosomal protein L21 [K02888]
- rplV (BTDUT50_01060): 50S ribosomal protein L22 [K02890]
- BTDUT50_01075: 50S ribosomal protein L23 [K02892]
- BTDUT50_01030: 50S ribosomal protein L24 [K02895]
- BTDUT50_01465: 50S ribosomal protein L25 [K02897]
- BTDUT50_12455: 50S ribosomal protein L27 [K02899]
- BTDUT50_07145: 50S ribosomal protein L28 [K02902]
- BTDUT50_01045: 50S ribosomal protein L29 [K02904]
- BTDUT50_00995: 50S ribosomal protein L30 [K02907]
- BTDUT50_02365: 50S ribosomal protein L31 [K02909]
- BTDUT50_06825: 50S ribosomal protein L32 [K02911]
- rpmG (BTDUT50_01170): 50S ribosomal protein L33 [K02913]
- rpmG (BTDUT50_08850): 50S ribosomal protein L33 [K02913]
- rpmG (BTDUT50_11630): 50S ribosomal protein L33 [K02913]
- BTDUT50_01750: 50S ribosomal protein L34 [K02914]
- BTDUT50_13040: 50S ribosomal protein L35 [K02916]
- BTDUT50_00965: 50S ribosomal protein L36 [K02919]
- BTDUT50_01120: 50S ribosomal protein L7ae-like protein [K07590]
- BTDUT50_00420: 16S ribosomal RNA [K01977]
- BTDUT50_00880: 16S ribosomal RNA [K01977]
- BTDUT50_01260: 16S ribosomal RNA [K01977]
- BTDUT50_01310: 16S ribosomal RNA [K01977]
- BTDUT50_01710: 16S ribosomal RNA [K01977]
- BTDUT50_01605: 16S ribosomal RNA [K01977]
- BTDUT50_04025: 16S ribosomal RNA [K01977]
- BTDUT50_13940: 16S ribosomal RNA [K01977]
- BTDUT50_00515: 16S ribosomal RNA [K01977]
- BTDUT50_13935: 23S ribosomal RNA [K01980]
- BTDUT50_01590: 23S ribosomal RNA [K01980]
- BTDUT50_00415: 23S ribosomal RNA [K01980]
- BTDUT50_00875: 23S ribosomal RNA [K01980]
- BTDUT50_01255: 23S ribosomal RNA [K01980]
- BTDUT50_01305: 23S ribosomal RNA [K01980]
- BTDUT50_01695: 23S ribosomal RNA [K01980]
- BTDUT50_00510: 23S ribosomal RNA [K01980]
- BTDUT50_04030: 23S ribosomal RNA [K01980]
- rrf (BTDUT50_00410): 5S ribosomal RNA [K01985]
- rrf (BTDUT50_04035): 5S ribosomal RNA [K01985]
- rrf (BTDUT50_00505): 5S ribosomal RNA [K01985]
- rrf (BTDUT50_00870): 5S ribosomal RNA [K01985]
- rrf (BTDUT50_01250): 5S ribosomal RNA [K01985]
- rrf (BTDUT50_01300): 5S ribosomal RNA [K01985]
- rrf (BTDUT50_01690): 5S ribosomal RNA [K01985]
- rrf (BTDUT50_13930): 5S ribosomal RNA [K01985]
- rrf (BTDUT50_01585): 5S ribosomal RNA [K01985]
